Polyketide sugar unit biosynthesis - Streptococcus urinalis
KEGG pathway surn00523
Organism: Streptococcus urinalis (Prokaryotes > Bacteria > Bacilli > Streptococcus)
Genes are placed on KEGG's reference pathway by orthology. The organism may not use every step.
Class: Metabolism > Metabolism of terpenoids and polyketides

dTDP-L-Rha biosynthesis, Glc-1P => dTDP-L-Rha (module M00793, complete in this genome):
Step 1: D-Glucose 1-phosphate => dTDP-glucose. dTTP + D-Glucose 1-phosphate <=> Diphosphate + dTDP-glucose (R02328, EC 2.7.7.24). Catalysed by glucose-1-phosphate thymidylyltransferase: rmlA (NCTC13766_01378).
Step 2: dTDP-glucose => dTDP-4-oxo-6-deoxy-D-glucose. dTDP-glucose <=> dTDP-4-oxo-6-deoxy-D-glucose + H2O (R06513, EC 4.2.1.46). Catalysed by dTDP-glucose 4,6-dehydratase: rmlB (NCTC13766_01376).
Step 3: dTDP-4-oxo-6-deoxy-D-glucose <=> dTDP-4-dehydro-beta-L-rhamnose (R06514, EC 5.1.3.13). Catalysed by dTDP-4-dehydrorhamnose 3,5-epimerase: rfbC (NCTC13766_00992), rmlC (NCTC13766_01377).
Step 4: dTDP-4-dehydro-beta-L-rhamnose => dTDP-L-rhamnose. dTDP-L-rhamnose + NADP+ <=> dTDP-4-dehydro-beta-L-rhamnose + NADPH + H+ (R02777, EC 1.1.1.133). Catalysed by dTDP-4-dehydrorhamnose reductase: strL (NCTC13766_01404).

Modules complete in this genome:
dTDP-L-Rha biosynthesis, Glc-1P => dTDP-L-Rha (M00793)
